EMBL GEMs Pantoea rwandensis ND04: Transport, Inner Membrane (part 1 of 2)
Organism: Pantoea rwandensis ND04
283 reactions and 222 genes.
The model file names no subsystems; reactions are grouped by the subsystem or pathway that their identifiers have in BiGG, VMH, KEGG or MetaCyc, so a group may be only a fragment of its pathway.

reaction | equation | compartment | EC | gene rule | PMID
1,2 diacylglycerol transport via flipping (periplasm to cytoplasm, n-C16:1) | 1,2-Diacyl-sn-glycerol (dihexadec-9-enoyl, n-C16:1) [periplasm] => 1,2-Diacyl-sn-glycerol (dihexadec-9-enoyl, n-C16:1) [cytosol] | several | - | - | -
1,2 diacylglycerol transport via flipping (periplasm to cytoplasm, n-C18:1) | 1,2-Diacyl-sn-glycerol (dioctadec-11-enoyl, n-C18:1) [periplasm] => 1,2-Diacyl-sn-glycerol (dioctadec-11-enoyl, n-C18:1) [cytosol] | several | - | - | -
(R)-Propane-1,2-diol facilitated transport (periplasm) | (R)-Propane-1,2-diol [periplasm] <=> (R)-Propane-1,2-diol [cytosol] | several | - | - | -
(S)-Propane-1,2-diol facilitated transport (periplasm) | (S)-Propane-1,2-diol [periplasm] <=> (S)-Propane-1,2-diol [cytosol] | several | - | - | -
1,4-alpha-D-glucan transport via ABC system (periplasm) | ATP [cytosol] + H2O [cytosol] + 1,4-alpha-D-glucan [periplasm] => 1,4-alpha-D-glucan [cytosol] + ADP [cytosol] + H+ [cytosol] + Phosphate [cytosol] | several | - | - | -
2-Acyl-sn-glycero-3-phosphatidate (n-C12:0) transporter via facilitated diffusion (periplasm) | 2-dodecanoyl-sn-glycerol 3-phosphate [periplasm] => 2-dodecanoyl-sn-glycerol 3-phosphate [cytosol] | several | - | WP_038645081.1 | -
2-Acyl-sn-glycero-3-phosphatidate (n-C14:0) transporter via facilitated diffusion (periplasm) | 2-tetradecanoyl-sn-glycerol 3-phosphate [periplasm] => 2-tetradecanoyl-sn-glycerol 3-phosphate [cytosol] | several | - | WP_038645081.1 | -
2-Acyl-sn-glycero-3-phosphatidate (n-C14:1) transporter via facilitated diffusion (periplasm) | 2-tetradec-7-enoyl-sn-glycerol 3-phosphate [periplasm] => 2-tetradec-7-enoyl-sn-glycerol 3-phosphate [cytosol] | several | - | WP_038645081.1 | -
2-Acyl-sn-glycero-3-phosphatidate (n-C16:0) transporter via facilitated diffusion (periplasm) | 2-hexadecanoyl-sn-glycerol 3-phosphate [periplasm] => 2-hexadecanoyl-sn-glycerol 3-phosphate [cytosol] | several | - | WP_038645081.1 | -
2-Acyl-sn-glycero-3-phosphatidate (n-C16:1) transporter via facilitated diffusion (periplasm) | 2-hexadec-9-enoyl-sn-glycerol 3-phosphate [periplasm] => 2-hexadec-9-enoyl-sn-glycerol 3-phosphate [cytosol] | several | - | WP_038645081.1 | -
2-Acyl-sn-glycero-3-phosphatidate (n-C18:0) transporter via facilitated diffusion (periplasm) | 2-octadecanoyl-sn-glycerol 3-phosphate [periplasm] => 2-octadecanoyl-sn-glycerol 3-phosphate [cytosol] | several | - | WP_038645081.1 | -
2-Acyl-sn-glycero-3-phosphatidate (n-C18:1) transporter via facilitated diffusion (periplasm) | 2-octadec-11-enoyl-sn-glycerol 3-phosphate [periplasm] => 2-octadec-11-enoyl-sn-glycerol 3-phosphate [cytosol] | several | - | WP_038645081.1 | -
2-Acyl-sn-glycero-3-phosphoethanolamine (n-C12:0) transporter via facilitated diffusion (periplasm) | 2-Acyl-sn-glycero-3-phosphoethanolamine (n-C12:0) [periplasm] => 2-Acyl-sn-glycero-3-phosphoethanolamine (n-C12:0) [cytosol] | several | - | WP_038645081.1 | -
2-Acyl-sn-glycero-3-phosphoethanolamine (n-C14:0) transporter via facilitated diffusion (periplasm) | 2-Acyl-sn-glycero-3-phosphoethanolamine (n-C14:0) [periplasm] => 2-Acyl-sn-glycero-3-phosphoethanolamine (n-C14:0) [cytosol] | several | - | WP_038645081.1 | -
2-Acyl-sn-glycero-3-phosphoethanolamine (n-C14:1) transporter via facilitated diffusion (periplasm) | 2-Acyl-sn-glycero-3-phosphoethanolamine (n-C14:1) [periplasm] => 2-Acyl-sn-glycero-3-phosphoethanolamine (n-C14:1) [cytosol] | several | - | WP_038645081.1 | -
2-Acyl-sn-glycero-3-phosphoethanolamine (n-C16:0) transporter via facilitated diffusion (periplasm) | 2-Acyl-sn-glycero-3-phosphoethanolamine (n-C16:0) [periplasm] => 2-Acyl-sn-glycero-3-phosphoethanolamine (n-C16:0) [cytosol] | several | - | WP_038645081.1 | -
2-Acyl-sn-glycero-3-phosphoethanolamine (n-C16:1) transporter via facilitated diffusion (periplasm) | 2-Acyl-sn-glycero-3-phosphoethanolamine (n-C16:1) [periplasm] => 2-Acyl-sn-glycero-3-phosphoethanolamine (n-C16:1) [cytosol] | several | - | WP_038645081.1 | -
2-Acyl-sn-glycero-3-phosphoethanolamine (n-C18:0) transporter via facilitated diffusion (periplasm) | 2-Acyl-sn-glycero-3-phosphoethanolamine (n-C18:0) [periplasm] => 2-Acyl-sn-glycero-3-phosphoethanolamine (n-C18:0) [cytosol] | several | - | WP_038645081.1 | -
2-Acyl-sn-glycero-3-phosphoethanolamine (n-C18:1) transporter via facilitated diffusion (periplasm) | 2-Acyl-sn-glycero-3-phosphoethanolamine (n-C18:1) [periplasm] => 2-Acyl-sn-glycero-3-phosphoethanolamine (n-C18:1) [cytosol] | several | - | WP_038645081.1 | -
2-Acyl-sn-glycero-3-phosphoglycerol (n-C12:0) transporter via facilitated diffusion (periplasm) | 2-Acyl-sn-glycero-3-phosphoglycerol (n-C12:0) [periplasm] => 2-Acyl-sn-glycero-3-phosphoglycerol (n-C12:0) [cytosol] | several | - | WP_038645081.1 | -
2-Acyl-sn-glycero-3-phosphoglycerol (n-C14:0) transporter via facilitated diffusion (periplasm) | 2-Acyl-sn-glycero-3-phosphoglycerol (n-C14:0) [periplasm] => 2-Acyl-sn-glycero-3-phosphoglycerol (n-C14:0) [cytosol] | several | - | WP_038645081.1 | -
2-Acyl-sn-glycero-3-phosphoglycerol (n-C14:1) transporter via facilitated diffusion (periplasm) | 2-Acyl-sn-glycero-3-phosphoglycerol (n-C14:1) [periplasm] => 2-Acyl-sn-glycero-3-phosphoglycerol (n-C14:1) [cytosol] | several | - | WP_038645081.1 | -
2-Acyl-sn-glycero-3-phosphoglycerol (n-C16:0) transporter via facilitated diffusion (periplasm) | 2-Acyl-sn-glycero-3-phosphoglycerol (n-C16:0) [periplasm] => 2-Acyl-sn-glycero-3-phosphoglycerol (n-C16:0) [cytosol] | several | - | WP_038645081.1 | -
2-Acyl-sn-glycero-3-phosphoglycerol (n-C16:1) transporter via facilitated diffusion (periplasm) | 2-Acyl-sn-glycero-3-phosphoglycerol (n-C16:1) [periplasm] => 2-Acyl-sn-glycero-3-phosphoglycerol (n-C16:1) [cytosol] | several | - | WP_038645081.1 | -
2-Acyl-sn-glycero-3-phosphoglycerol (n-C18:0) transporter via facilitated diffusion (periplasm) | 2-Acyl-sn-glycero-3-phosphoglycerol (n-C18:0) [periplasm] => 2-Acyl-sn-glycero-3-phosphoglycerol (n-C18:0) [cytosol] | several | - | WP_038645081.1 | -
2-Acyl-sn-glycero-3-phosphoglycerol (n-C18:1) transporter via facilitated diffusion (periplasm) | 2-Acyl-sn-glycero-3-phosphoglycerol (n-C18:1) [periplasm] => 2-Acyl-sn-glycero-3-phosphoglycerol (n-C18:1) [cytosol] | several | - | WP_038645081.1 | -
2DHGLCNkt tpp | H+ [periplasm] + 2-Dehydro-D-gluconate [periplasm] => H+ [cytosol] + 2-Dehydro-D-gluconate [cytosol] | several | - | WP_038643925.1 | -
3,4DHBZ1t LPAREN pp RPAREN | H+ [periplasm] + 3,4-Dihydroxybenzoate [periplasm] <=> H+ [cytosol] + 3,4-Dihydroxybenzoate [cytosol] | several | - | WP_038646848.1 | -
3-hydroxypropionate transport via proton symport (periplasm) | 3-Hydroxypropanoate [cytosol] + H+ [cytosol] => 3-Hydroxypropanoate [periplasm] + H+ [periplasm] | several | - | - | -
4 hydroxyphenylacetate transport in via proton symport periplasm | H+ [periplasm] + 4-Hydroxyphenylacetate [periplasm] => H+ [cytosol] + 4-Hydroxyphenylacetate [cytosol] | several | - | WP_038644802.1 or WP_038646235.1 or WP_038647041.1 | -
4-hydroxy-L-threonine transport | H+ [periplasm] + 4-Hydroxy-L-threonine [periplasm] <=> 4-Hydroxy-L-threonine [cytosol] + H+ [cytosol] | several | - | - | -
5-Dehydro-D-gluconate transport via proton symport, reversible (periplasm) | 5-Dehydro-D-gluconate [periplasm] + H+ [periplasm] <=> 5-Dehydro-D-gluconate [cytosol] + H+ [cytosol] | several | - | WP_038644551.1 | -
5-Methylthio-D-ribose transport via proton symport (periplasm) | 5-Methylthio-D-ribose [cytosol] + H+ [cytosol] => 5-Methylthio-D-ribose [periplasm] + H+ [periplasm] | several | - | - | -
Acetoacetate transport via proton symport  (periplasm) | Acetoacetate [periplasm] + H+ [periplasm] <=> Acetoacetate [cytosol] + H+ [cytosol] | several | - | - | -
Acetaldehyde reversible transport (periplasm) | Acetaldehyde [periplasm] <=> Acetaldehyde [cytosol] | several | - | none (spontaneous) | -
N-Acetyl-D-glucosamine transport via PEP:Pyr PTS  (periplasm) | Phosphoenolpyruvate [cytosol] + N-Acetyl-D-glucosamine [periplasm] => N-Acetyl-D-glucosamine 6-phosphate [cytosol] + Pyruvate [cytosol] | several | - | (WP_007889063.1 and WP_038650217.1) or (WP_007889063.1 and WP_034825872.1 and WP_038647582.1) or (WP_007889063.1 and WP_034825872.1 and WP_034825874.1 and WP_038647582.1) | -
N-acetyl-D-mannosamine transport via PTS  (periplasm) | Phosphoenolpyruvate [cytosol] + N-Acetyl-D-mannosamine [periplasm] => N-Acetyl-D-mannosamine 6-phosphate [cytosol] + Pyruvate [cytosol] | several | - | (WP_007889063.1 and WP_034828717.1 and WP_038646579.1 and WP_038646581.1) or (WP_007889063.1 and WP_034825874.1 and WP_034828717.1 and WP_038646579.1 and WP_038646581.1) | -
N-acetylmuramate transport via PEP:Pyr PTS (periplasm) | Phosphoenolpyruvate [cytosol] + N-Acetylmuramate [periplasm] => N-acetylmuramate 6-phosphate [cytosol] + Pyruvate [cytosol] | several | - | WP_007889063.1 and WP_034825872.1 and WP_034825874.1 and WP_038643598.1 | -
O-Acetyl-L-serine export via facilitated transport | O-Acetyl-L-serine [cytosol] => O-Acetyl-L-serine [periplasm] | several | - | WP_038643936.1 or WP_038644309.1 or WP_038645638.1 | -
Na+/Acetate symport (periplasm) | Acetate [periplasm] + Sodium [periplasm] <=> Acetate [cytosol] + Sodium [cytosol] | several | - | WP_034826878.1 | -
Adenine transport via proton symport (reversible) (periplasm) | Adenine [periplasm] + H+ [periplasm] <=> Adenine [cytosol] + H+ [cytosol] | several | - | WP_038643959.1 or WP_038644014.1 or WP_038650021.1 | -
Adenosine transport in via proton symport (periplasm) | Adenosine [periplasm] + H+ [periplasm] <=> Adenosine [cytosol] + H+ [cytosol] | several | - | WP_038645602.1 | -
2-oxoglutarate reversible transport via symport (periplasm) | 2-Oxoglutarate [periplasm] + H+ [periplasm] <=> 2-Oxoglutarate [cytosol] + H+ [cytosol] | several | - | WP_038644714.1 or WP_038645254.1 | -
L-alanine transport via ABC system (periplasm) | ATP [cytosol] + H2O [cytosol] + L-Alanine [periplasm] => ADP [cytosol] + L-Alanine [cytosol] + H+ [cytosol] + Phosphate [cytosol] | several | - | WP_034827036.1 and WP_038643683.1 and WP_038643684.1 and WP_038643685.1 and WP_038643687.1 | -
D-alanyl-D-alanine (DalaDala) transport via ABC system (periplasm) | ATP [cytosol] + H2O [cytosol] + D-Alanyl-D-alanine [periplasm] => ADP [cytosol] + D-Alanyl-D-alanine [cytosol] + H+ [cytosol] + Phosphate [cytosol] | several | - | (WP_034827779.1 and WP_038643845.1 and WP_038643846.1 and WP_038643849.1 and WP_038643850.1) or (WP_038644174.1 and WP_038644176.1 and WP_038644180.1 and WP_038645302.1 and WP_038647110.1) or (WP_038644174.1 and WP_038644176.1 and WP_038645302.1 and WP_038647108.1 and WP_038647110.1) or (WP_038644174.1 and WP_038645302.1 and WP_038647108.1 and WP_038647110.1 and WP_038650130.1) or (WP_038644176.1 and WP_038645302.1 and WP_038647108.1 and WP_038647110.1 and WP_038650133.1) | -
L-alanine transport in via proton symport (periplasm) | L-Alanine [periplasm] + H+ [periplasm] => L-Alanine [cytosol] + H+ [cytosol] | several | - | WP_038647711.1 | -
D-allose transport via ABC system (periplasm) | ATP [cytosol] + H2O [cytosol] + D-Allose [periplasm] => ADP [cytosol] + D-Allose [cytosol] + H+ [cytosol] + Phosphate [cytosol] | several | - | - | -
Allantoin transport in via proton symport (periplasm) | Allantoin [periplasm] + H+ [periplasm] <=> Allantoin [cytosol] + H+ [cytosol] | several | - | WP_034825407.1 | -
Arbutin transport via PEP:Pyr PTS (periplasm) | Phosphoenolpyruvate [cytosol] + Arbutin [periplasm] => Arbutin 6-phosphate [cytosol] + Pyruvate [cytosol] | several | - | - | -
L-asparagine reversible transport via proton symport (periplasm) | L-Asparagine [periplasm] + H+ [periplasm] <=> L-Asparagine [cytosol] + H+ [cytosol] | several | - | WP_038645511.1 | -
Arsenite transporter via sodium antiport (periplasm) | Arsenite [cytosol] + Sodium [periplasm] => Sodium [cytosol] + Arsenite [periplasm] | several | - | - | -
Arsenate reversible transport via symport (periplasm) | H+ [periplasm] + Arsenate [periplasm] <=> Arsenate [cytosol] + H+ [cytosol] | several | - | - | -
L-aspartate transport via ABC system (periplasm) | ATP [cytosol] + H2O [cytosol] + L-Aspartate [periplasm] => ADP [cytosol] + L-Aspartate [cytosol] + H+ [cytosol] + Phosphate [cytosol] | several | 3.6.3.21 | (WP_034829069.1 and WP_038648291.1 and WP_038648295.1 and WP_038648298.1) or (WP_034830184.1 and WP_034830190.1 and WP_038644352.1 and WP_038644353.1) | -
Aspartate transport via proton symport (2 H) (periplasm) | L-Aspartate [periplasm] + 2 H+ [periplasm] => L-Aspartate [cytosol] + 2 H+ [cytosol] | several | - | WP_038643822.1 | -
L-asparate transport via proton symport (3 H) (periplasm) | L-Aspartate [periplasm] + 3 H+ [periplasm] => L-Aspartate [cytosol] + 3 H+ [cytosol] | several | - | WP_038649549.1 | -
L-aspartate transport in via proton symport (periplasm) | L-Aspartate [periplasm] + H+ [periplasm] => L-Aspartate [cytosol] + H+ [cytosol] | several | - | WP_038643600.1 | -
Beta-alanine transport in via proton symport (periplasm) | Beta-Alanine [periplasm] + H+ [periplasm] => Beta-Alanine [cytosol] + H+ [cytosol] | several | - | WP_038647711.1 | -
Butanol transport via proton symport (periplasm) | H+ [periplasm] + Butanol [periplasm] <=> H+ [cytosol] + Butanol [cytosol] | several | - | - | -
Butanesulfonate transport via ABC system (periplasm) | ATP [cytosol] + H2O [cytosol] + Butanesulfonate [periplasm] => ADP [cytosol] + Butanesulfonate [cytosol] + H+ [cytosol] + Phosphate [cytosol] | several | - | (WP_034820490.1 and WP_038647153.1 and WP_038647784.1) or (WP_034820490.1 and WP_038647784.1 and WP_038650190.1) or (WP_038644312.1 and WP_038644313.1 and WP_038644315.1) | -
Butyrate transport via proton symport, reversible (periplasm) | Butyrate (n-C4:0) [periplasm] + H+ [periplasm] <=> Butyrate (n-C4:0) [cytosol] + H+ [cytosol] | several | - | - | -
Catechol transport via diffusion   periplasm | Catechol [periplasm] <=> Catechol [cytosol] | several | - | - | -
L-Cysteinylglycine (Cys-Gly) transport via ABC system (periplasm) | ATP [cytosol] + H2O [cytosol] + Cys-Gly [periplasm] => ADP [cytosol] + Cys-Gly [cytosol] + H+ [cytosol] + Phosphate [cytosol] | several | - | WP_034827779.1 and WP_038643845.1 and WP_038643846.1 and WP_038643849.1 and WP_038643850.1 | -
Choline transport via ABC system (periplasm) | ATP [cytosol] + H2O [cytosol] + Choline [periplasm] => ADP [cytosol] + Choline [cytosol] + H+ [cytosol] + Phosphate [cytosol] | several | - | (WP_034823432.1 and WP_038646903.1 and WP_038646905.1) or (WP_038646903.1 and WP_038646905.1 and WP_038646907.1) or (WP_038648018.1 and WP_038648020.1 and WP_038648023.1 and WP_038648025.1) | -
Chitobiose transport via PEP:Pyr PTS (periplasm) | Phosphoenolpyruvate [cytosol] + N,N'-diacetylchitobiose [periplasm] => Diacetylchitobiose-6-phosphate [cytosol] + Pyruvate [cytosol] | several | - | WP_034825874.1 | -
CITt kt | Citrate [periplasm] + H+ [periplasm] => Citrate [cytosol] + H+ [cytosol] | several | - | WP_038646869.1 | -
CO2 transporter via diffusion (periplasm) | CO2 [periplasm] <=> CO2 [cytosol] | several | - | none (spontaneous) | -
L-carnitine transport via ABC system (periplasm) | ATP [cytosol] + H2O [cytosol] + L-Carnitine [periplasm] => ADP [cytosol] + L-Carnitine [cytosol] + H+ [cytosol] + Phosphate [cytosol] | several | - | (WP_034823432.1 and WP_038646903.1 and WP_038646905.1) or (WP_038645275.1 and WP_038645277.1 and WP_038645278.1) or (WP_038646903.1 and WP_038646905.1 and WP_038646907.1) | -
L-carnitine outward transport (H+ antiport) | L-Carnitine [periplasm] + H+ [periplasm] <=> L-Carnitine [cytosol] + H+ [cytosol] | several | - | WP_038644240.1 or WP_038649156.1 | -
D-carnitine transport via ABC system (periplasm) | ATP [cytosol] + H2O [cytosol] + D-Carnitine [periplasm] => ADP [cytosol] + D-Carnitine [cytosol] + H+ [cytosol] + Phosphate [cytosol] | several | - | WP_038645275.1 and WP_038645277.1 and WP_038645278.1 | -
D-carnitine outward transport (H+ antiport) | D-Carnitine [periplasm] + H+ [periplasm] <=> D-Carnitine [cytosol] + H+ [cytosol] | several | - | WP_038644240.1 or WP_038649156.1 | -
Cytosine transport in via proton symport (periplasm) | Cytosine [periplasm] + H+ [periplasm] => Cytosine [cytosol] + H+ [cytosol] | several | - | - | -
Crotonobetaine transport via ABC system (periplasm) | ATP [cytosol] + H2O [cytosol] + Crotonobetaine [periplasm] => ADP [cytosol] + Crotonobetaine [cytosol] + H+ [cytosol] + Phosphate [cytosol] | several | - | WP_038645275.1 and WP_038645277.1 and WP_038645278.1 | -
Cronobetaine outward transport (H+ antiport) | Crotonobetaine [periplasm] + H+ [periplasm] <=> Crotonobetaine [cytosol] + H+ [cytosol] | several | - | WP_038644240.1 or WP_038649156.1 | -
Cyanate transport via proton symport (periplasm) | Cyanate [periplasm] + H+ [periplasm] => Cyanate [cytosol] + H+ [cytosol] | several | - | WP_038648720.1 | -
D-cysteine uptake via ABC system (periplasm) | ATP [cytosol] + H2O [cytosol] + D-Cysteine [periplasm] => ADP [cytosol] + D-Cysteine [cytosol] + H+ [cytosol] + Phosphate [cytosol] | several | - | - | -
Cytidine transport in via proton symport (periplasm) | Cytidine [periplasm] + H+ [periplasm] <=> Cytidine [cytosol] + H+ [cytosol] | several | - | WP_038645602.1 | -
Deoxyadenosine transport in via proton symport (periplasm) | Deoxyadenosine [periplasm] + H+ [periplasm] => Deoxyadenosine [cytosol] + H+ [cytosol] | several | - | WP_038645602.1 | -
D-alanine transport in via proton symport (periplasm) | D-Alanine [periplasm] + H+ [periplasm] => D-Alanine [cytosol] + H+ [cytosol] | several | - | WP_038647711.1 | -
M-diaminopimelic acid ABC transport (periplasm) | ATP [cytosol] + H2O [cytosol] + Meso-2,6-Diaminoheptanedioate [periplasm] => Meso-2,6-Diaminoheptanedioate [cytosol] + ADP [cytosol] + H+ [cytosol] + Phosphate [cytosol] | several | - | - | -
Deoxycytidine transport in via proton symport (periplasm) | Deoxycytidine [periplasm] + H+ [periplasm] => Deoxycytidine [cytosol] + H+ [cytosol] | several | - | WP_038645602.1 | -
2-dehydro-3-deoxy-D-gluconate transport via proton symport, reversible (periplasm) | 2-Dehydro-3-deoxy-D-gluconate [periplasm] + H+ [periplasm] <=> 2-Dehydro-3-deoxy-D-gluconate [cytosol] + H+ [cytosol] | several | - | WP_038646709.1 | -
Dihydroxyacetone transport via facilitated diffusion (periplasm) | Dihydroxyacetone [periplasm] <=> Dihydroxyacetone [cytosol] | several | - | - | -
D-lactate transport via proton symport (periplasm) | H+ [periplasm] + D-Lactate [periplasm] <=> H+ [cytosol] + D-Lactate [cytosol] | several | - | WP_038648719.1 | -
Deoxy D ribose transport via proton symport periplasm | H+ [periplasm] + Deoxyribose [periplasm] <=> H+ [cytosol] + Deoxyribose [cytosol] | several | - | WP_038649209.1 | -
D-serine transport in via proton symport (periplasm) | H+ [periplasm] + D-Serine [periplasm] => H+ [cytosol] + D-Serine [cytosol] | several | - | WP_038647711.1 | -
Deoxyuridine transport in via proton symport (periplasm) | Deoxyuridine [periplasm] + H+ [periplasm] => Deoxyuridine [cytosol] + H+ [cytosol] | several | - | WP_038645602.1 | -
1-deoxy-d-xyluose transport | H+ [periplasm] + 1-deoxy-D-xylulose [periplasm] => 1-deoxy-D-xylulose [cytosol] + H+ [cytosol] | several | - | - | -
Ethanesulfonate transport via ABC system (periplasm) | ATP [cytosol] + H2O [cytosol] + Ethanesulfonate [periplasm] => ADP [cytosol] + Ethanesulfonate [cytosol] + H+ [cytosol] + Phosphate [cytosol] | several | - | (WP_034820490.1 and WP_038647153.1 and WP_038647784.1) or (WP_034820490.1 and WP_038647784.1 and WP_038650190.1) | -
Ethanol reversible transport via diffusion (periplasm) | Ethanol [periplasm] <=> Ethanol [cytosol] | several | - | none (spontaneous) | -
Fructose-6-phosphate transport via phosphate antiport (periplasm) | 2 Phosphate [cytosol] + D-Fructose 6-phosphate [periplasm] => D-Fructose 6-phosphate [cytosol] + 2 Phosphate [periplasm] | several | - | - | -
Formaldehyde transport via diffusion (periplasm) | Formaldehyde [periplasm] <=> Formaldehyde [cytosol] | several | - | none (spontaneous) | -
Iron (II) transport via ABC system (GTP) (periplasm) | GTP [cytosol] + H2O [cytosol] + Fe2+ [periplasm] => Fe2+ [cytosol] + GDP [cytosol] + H+ [cytosol] + Phosphate [cytosol] | several | - | WP_034824290.1 | -
Iron (III) transport via ABC system (GTP) (periplasm) | GTP [cytosol] + H2O [cytosol] + Fe3+ [periplasm] => Fe3+ [cytosol] + GDP [cytosol] + H+ [cytosol] + Phosphate [cytosol] | several | - | WP_034824290.1 | -
Enterochelin transport2 via ABC system periplasm | ATP [cytosol] + Enterochelin [cytosol] + H2O [cytosol] => ADP [cytosol] + H+ [cytosol] + Phosphate [cytosol] + Enterochelin [periplasm] | several | - | WP_038644930.1 | -
Enterochelin transport (secretion) | Enterochelin [cytosol] + H+ [periplasm] => H+ [cytosol] + Enterochelin [periplasm] | several | - | WP_038650284.1 | -
Formamide transport | Formamide [cytosol] <=> Formamide [periplasm] | several | - | - | -
Fructose transport via PEP:Pyr PTS (f6p generating) (periplasm) | Phosphoenolpyruvate [cytosol] + D-Fructose [periplasm] => D-Fructose 6-phosphate [cytosol] + Pyruvate [cytosol] | several | - | (WP_007889063.1 and WP_034828717.1 and WP_038646579.1 and WP_038646581.1) or (WP_007889063.1 and WP_034825874.1 and WP_034828717.1 and WP_038646579.1 and WP_038646581.1) | -
D-fructose transport via PEP:Pyr PTS (periplasm) | Phosphoenolpyruvate [cytosol] + D-Fructose [periplasm] => D-Fructose 1-phosphate [cytosol] + Pyruvate [cytosol] | several | - | (WP_007889063.1 and WP_038645829.1 and WP_038645833.1) or (WP_007889063.1 and WP_034825874.1 and WP_038645829.1 and WP_038645833.1) | -
D-fructuronate transport via proton symport, reversible (periplasm) | D-Fructuronate [periplasm] + H+ [periplasm] <=> D-Fructuronate [cytosol] + H+ [cytosol] | several | - | - | -
L-fucose transport via proton symport (periplasm) | L-Fucose [periplasm] + H+ [periplasm] <=> L-Fucose [cytosol] + H+ [cytosol] | several | - | - | -
Fumarate transport via proton symport (2 H) (periplasm) | Fumarate [periplasm] + 2 H+ [periplasm] => Fumarate [cytosol] + 2 H+ [cytosol] | several | - | WP_038643822.1 | -
Succinate:fumarate antiporter (periplasm) | Succinate [cytosol] + Fumarate [periplasm] <=> Fumarate [cytosol] + Succinate [periplasm] | several | - | WP_038649549.1 | -
Succinate transport via proton symport (2 H) (periplasm) | 2 H+ [periplasm] + Succinate [periplasm] => 2 H+ [cytosol] + Succinate [cytosol] | several | - | WP_038643822.1 | -
Tartrate/succinate antiporter (periplasm) | Succinate [cytosol] + L-tartrate [periplasm] <=> L-tartrate [cytosol] + Succinate [periplasm] | several | - | WP_038647477.1 | -
Succintate transport via proton symport (3 H) (periplasm) | 3 H+ [periplasm] + Succinate [periplasm] => 3 H+ [cytosol] + Succinate [cytosol] | several | - | WP_038649549.1 | -
Fumarate transport via proton symport (3 H) (periplasm) | Fumarate [periplasm] + 3 H+ [periplasm] => Fumarate [cytosol] + 3 H+ [cytosol] | several | - | WP_038649549.1 | -
Sn-glycerol-3-phosphocholine transport via ABC system (periplasm) | ATP [cytosol] + H2O [cytosol] + Sn-Glycero-3-phosphocholine [periplasm] => ADP [cytosol] + Sn-Glycero-3-phosphocholine [cytosol] + H+ [cytosol] + Phosphate [cytosol] | several | - | WP_038643676.1 and WP_038643678.1 and WP_038643680.1 and WP_038643682.1 | -
Sn-glycerol-3-phosphoethanolamine transport via ABC system (periplasm) | ATP [cytosol] + H2O [cytosol] + Sn-Glycero-3-phosphoethanolamine [periplasm] => ADP [cytosol] + Sn-Glycero-3-phosphoethanolamine [cytosol] + H+ [cytosol] + Phosphate [cytosol] | several | - | WP_038643676.1 and WP_038643678.1 and WP_038643680.1 and WP_038643682.1 | -
Sn-glycerol-3-phosphoglycerol transport via ABC system (periplasm) | ATP [cytosol] + H2O [cytosol] + Glycerophosphoglycerol [periplasm] => ADP [cytosol] + Glycerophosphoglycerol [cytosol] + H+ [cytosol] + Phosphate [cytosol] | several | - | WP_038643676.1 and WP_038643678.1 and WP_038643680.1 and WP_038643682.1 | -
Sn-glycerol-3-phosphoethanolamine transport via ABC system (periplasm) | ATP [cytosol] + H2O [cytosol] + Sn-Glycero-3-phospho-1-inositol [periplasm] => ADP [cytosol] + Sn-Glycero-3-phospho-1-inositol [cytosol] + H+ [cytosol] + Phosphate [cytosol] | several | - | WP_038643676.1 and WP_038643678.1 and WP_038643680.1 and WP_038643682.1 | -
Sn-glycerol-3-phosphoserine transport via ABC system (periplasm) | ATP [cytosol] + H2O [cytosol] + Glycerophosphoserine [periplasm] => ADP [cytosol] + Glycerophosphoserine [cytosol] + H+ [cytosol] + Phosphate [cytosol] | several | - | WP_038643676.1 and WP_038643678.1 and WP_038643680.1 and WP_038643682.1 | -
Glucose-6-phosphate transport via phosphate antiport (periplasm) | 2 Phosphate [cytosol] + D-Glucose 6-phosphate [periplasm] => D-Glucose 6-phosphate [cytosol] + 2 Phosphate [periplasm] | several | - | - | -
D-galactose transport via ABC system (periplasm) | ATP [cytosol] + H2O [cytosol] + D-Galactose [periplasm] => ADP [cytosol] + D-Galactose [cytosol] + H+ [cytosol] + Phosphate [cytosol] | several | 3.6.3.17 | (WP_034824907.1 and WP_038645864.1 and WP_038645867.1) or (WP_034827397.1 and WP_038647220.1 and WP_038647223.1 and WP_038647225.1) | -
L-galactonate transport via proton symport (periplasm) | L-Galactonate [periplasm] + H+ [periplasm] => L-Galactonate [cytosol] + H+ [cytosol] | several | - | WP_038644188.1 | -
D-galactonate transport via proton symport (periplasm) | D-Galactonate [periplasm] + H+ [periplasm] => D-Galactonate [cytosol] + H+ [cytosol] | several | - | WP_038643942.1 | -
D-galactarte transport via proton symport, reversible (periplasm) | D-Galactarate [periplasm] + H+ [periplasm] <=> D-Galactarate [cytosol] + H+ [cytosol] | several | - | WP_038644205.1 or WP_038644854.1 or WP_038645129.1 | -
D-galactose transport in via proton symport (periplasm) | D-Galactose [periplasm] + H+ [periplasm] => D-Galactose [cytosol] + H+ [cytosol] | several | - | WP_038644920.1 | -
Galactitol transport via PEP:Pyr PTS (periplasm) | Phosphoenolpyruvate [cytosol] + Galactitol [periplasm] => Galactitol 1-phosphate [cytosol] + Pyruvate [cytosol] | several | - | - | -
D-galacturonate transport via proton symport, reversible (periplasm) | D-Galacturonate [periplasm] + H+ [periplasm] <=> D-Galacturonate [cytosol] + H+ [cytosol] | several | - | WP_038648488.1 or WP_038649846.1 | -
D-Glucosamine 6-phosphate transport via phosphate antiport (periplasm) | 2 Phosphate [cytosol] + D-Glucosamine 6-phosphate [periplasm] => D-Glucosamine 6-phosphate [cytosol] + 2 Phosphate [periplasm] | several | - | - | -
D-glucosamine transport via PEP:Pyr PTS (periplasm) | Phosphoenolpyruvate [cytosol] + D-Glucosamine [periplasm] => D-Glucosamine 6-phosphate [cytosol] + Pyruvate [cytosol] | several | - | (WP_007889063.1 and WP_034828717.1 and WP_038646579.1 and WP_038646581.1) or (WP_007889063.1 and WP_034825874.1 and WP_034828717.1 and WP_038646579.1 and WP_038646581.1) | -
D-glucose transport via ABC system (periplasm) | ATP [cytosol] + H2O [cytosol] + D-Glucose [periplasm] => ADP [cytosol] + D-Glucose [cytosol] + H+ [cytosol] + Phosphate [cytosol] | several | 3.6.3.17 | WP_034824907.1 and WP_038645864.1 and WP_038645867.1 | -
D-gluconate transport via proton symport, reversible (periplasm) | D-Gluconate [periplasm] + H+ [periplasm] <=> D-Gluconate [cytosol] + H+ [cytosol] | several | - | WP_038643662.1 or WP_038644551.1 or WP_038646051.1 or WP_038648365.1 | -
D-glucose transport via PEP:Pyr PTS (periplasm) | Phosphoenolpyruvate [cytosol] + D-Glucose [periplasm] => D-Glucose 6-phosphate [cytosol] + Pyruvate [cytosol] | several | - | (WP_007889063.1 and WP_034825872.1) or (WP_007889063.1 and WP_034825872.1 and WP_038647582.1) or (WP_007889063.1 and WP_034825872.1 and WP_034825874.1 and WP_038647201.1) or (WP_007889063.1 and WP_034825872.1 and WP_034825874.1 and WP_038647582.1) or (WP_007889063.1 and WP_034828717.1 and WP_038646579.1 and WP_038646581.1) or (WP_007889063.1 and WP_034825874.1 and WP_034828717.1 and WP_038646579.1 and WP_038646581.1) | -
D-glucarate transport via proton symport, reversible (periplasm) | D-Glucarate [periplasm] + H+ [periplasm] <=> D-Glucarate [cytosol] + H+ [cytosol] | several | - | WP_038644205.1 or WP_038644854.1 or WP_038645129.1 | -
D-glucose transport in via proton symport (periplasm) | D-Glucose [periplasm] + H+ [periplasm] => D-Glucose [cytosol] + H+ [cytosol] | several | - | WP_038644920.1 | -
D-glucuronate transport via proton symport, reversible (periplasm) | D-Glucuronate [periplasm] + H+ [periplasm] <=> D-Glucuronate [cytosol] + H+ [cytosol] | several | - | WP_038646709.1 or WP_038648488.1 or WP_038649846.1 | -
L-glutamine transport via ABC system (periplasm) | ATP [cytosol] + H2O [cytosol] + L-Glutamine [periplasm] => ADP [cytosol] + L-Glutamine [cytosol] + H+ [cytosol] + Phosphate [cytosol] | several | 3.6.3.21 | (WP_038648340.1 and WP_038648342.1) or (WP_038647947.1 and WP_038647949.1 and WP_038647952.1) | -
L-glutamate transport via ABC system (periplasm) | ATP [cytosol] + H2O [cytosol] + L-Glutamate [periplasm] => ADP [cytosol] + L-Glutamate [cytosol] + H+ [cytosol] + Phosphate [cytosol] | several | 3.6.3.21 | (WP_034829069.1 and WP_038648291.1 and WP_038648295.1 and WP_038648298.1) or (WP_034830184.1 and WP_034830190.1 and WP_038644352.1 and WP_038644353.1) | -
L-glutamate transport via proton symport, reversible (periplasm) | L-Glutamate [periplasm] + H+ [periplasm] <=> L-Glutamate [cytosol] + H+ [cytosol] | several | - | WP_038643600.1 | -
Glyceraldehyde facilitated diffusion (periplasm) | D-Glyceraldehyde [periplasm] <=> D-Glyceraldehyde [cytosol] | several | - | WP_034823747.1 | -
Glycine betaine transport via ABC system (periplasm) | ATP [cytosol] + H2O [cytosol] + Glycine betaine [periplasm] => ADP [cytosol] + Glycine betaine [cytosol] + H+ [cytosol] + Phosphate [cytosol] | several | - | (WP_038648018.1 and WP_038648020.1) or (WP_034823432.1 and WP_038646903.1 and WP_038646905.1) or (WP_038646903.1 and WP_038646905.1 and WP_038646907.1) or (WP_038648018.1 and WP_038648020.1 and WP_038648023.1 and WP_038648025.1) | -
Glycine betaine transport via proton symport (periplasm) | Glycine betaine [periplasm] + H+ [periplasm] => Glycine betaine [cytosol] + H+ [cytosol] | several | - | WP_038644240.1 | -
Sn-Glycerol 2-phosphate transport via ABC system (periplasm) | ATP [cytosol] + H2O [cytosol] + Glycerol 2-phosphate [periplasm] => ADP [cytosol] + Glycerol 2-phosphate [cytosol] + H+ [cytosol] + Phosphate [cytosol] | several | - | WP_038643676.1 and WP_038643678.1 and WP_038643680.1 and WP_038643682.1 | -
Sn-Glycerol 3-phosphate transport via ABC system (periplasm) | ATP [cytosol] + H2O [cytosol] + Glycerol 3-phosphate [periplasm] => ADP [cytosol] + Glycerol 3-phosphate [cytosol] + H+ [cytosol] + Phosphate [cytosol] | several | 3.6.3.20 | WP_038643676.1 and WP_038643678.1 and WP_038643680.1 and WP_038643682.1 | -
Glycerol-3-phosphate : phosphate antiporter (periplasm) | Phosphate [cytosol] + Glycerol 3-phosphate [periplasm] => Glycerol 3-phosphate [cytosol] + Phosphate [periplasm] | several | - | WP_038643785.1 | -
D-glycerate transport via proton symport, reversible (periplasm) | (R)-Glycerate [periplasm] + H+ [periplasm] <=> (R)-Glycerate [cytosol] + H+ [cytosol] | several | - | WP_038644205.1 or WP_038644854.1 or WP_038645129.1 | -
Glycolate transport via proton symport, reversible (periplasm) | Glycolate [periplasm] + H+ [periplasm] <=> Glycolate [cytosol] + H+ [cytosol] | several | - | WP_038648719.1 | -
Glycolate transport via sodium symport (periplasm) | Glycolate [periplasm] + Sodium [periplasm] => Glycolate [cytosol] + Sodium [cytosol] | several | - | WP_034826878.1 | -
Glycerol transport via channel (periplasm) | Glycerol [cytosol] <=> Glycerol [periplasm] | several | - | WP_034823747.1 (can also be spontaneous) | -
Glycine transport in via proton symport (periplasm) | Glycine [periplasm] + H+ [periplasm] => Glycine [cytosol] + H+ [cytosol] | several | - | WP_038647711.1 | -
Guanine transport in via proton symport (periplasm) | Guanine [periplasm] + H+ [periplasm] => Guanine [cytosol] + H+ [cytosol] | several | - | WP_038644014.1 | -
Guanine transport via diffusion (periplasm) | Guanine [periplasm] <=> Guanine [cytosol] | several | - | WP_038646901.1 | -
H2O transport via diffusion (periplasm) | H2O [periplasm] <=> H2O [cytosol] | several | - | none (spontaneous) | -
H2s transport (periplasm) | Hydrogen sulfide [cytosol] => Hydrogen sulfide [periplasm] | several | - | none (spontaneous) | -
3-hydroxycinnamic acid transport via proton symport, reversible (periplasm) | 3-hydroxycinnamic acid [periplasm] + H+ [periplasm] <=> 3-hydroxycinnamic acid [cytosol] + H+ [cytosol] | several | - | - | -
L-histidine transport via ABC system (periplasm) | ATP [cytosol] + H2O [cytosol] + L-Histidine [periplasm] => ADP [cytosol] + H+ [cytosol] + L-Histidine [cytosol] + Phosphate [cytosol] | several | 3.6.3.21 | (WP_038648340.1 and WP_038648342.1) or (WP_034825106.1 and WP_034825110.1 and WP_038645701.1 and WP_038645703.1) or (WP_034830184.1 and WP_034830190.1 and WP_038644352.1 and WP_038644353.1) | -
L-histidine reversible transport via proton symport (periplasm) | H+ [periplasm] + L-Histidine [periplasm] <=> H+ [cytosol] + L-Histidine [cytosol] | several | - | WP_038649040.1 | -
L-homoserineserine efflux via proton symport | L-Homoserine [cytosol] + H+ [periplasm] => H+ [cytosol] + L-Homoserine [periplasm] | several | - | WP_034827889.1 or WP_038647943.1 | -
3-(3-hydroxyphenyl)propionate transport via proton symport, reversible (periplasm) | 3-(3-hydroxy-phenyl)propionate [periplasm] + H+ [periplasm] <=> 3-(3-hydroxy-phenyl)propionate [cytosol] + H+ [cytosol] | several | - | - | -